MapMan bin: Nucleotide metabolism > purines > GMP biosynthesis
Species: Chenopodium quinoa
Database: MapMan bin assignment (MapMan store resource 546)
Identifier: 6.1.2
Parent bin: Nucleotide metabolism > purines
Child terms with annotated genes: Nucleotide metabolism > purines > GMP biosynthesis > AMP deaminase activities (6); Nucleotide metabolism > purines > GMP biosynthesis > IMP dehydrogenase (IMPDH) (4); Nucleotide metabolism > purines > GMP biosynthesis > GMP synthetase (GMPS) (2)

Nucleotide metabolism > purines > GMP biosynthesis > AMP deaminase activities (6):
aur62012674-ra aur62021982-ra aur62026277-ra aur62026465-ra aur62030481-ra aur62030813-ra

Nucleotide metabolism > purines > GMP biosynthesis > IMP dehydrogenase (IMPDH) (4):
- aur62005030-ra
- aur62011946-ra
- aur62032176-ra
- aur62036933-ra

Nucleotide metabolism > purines > GMP biosynthesis > GMP synthetase (GMPS) (2):
aur62009455-ra, aur62023137-ra
